Calvin cycle in Dactylococcopsis salina PCC 8305

Class: Carbohydrate biosynthesis. Proteins placed by automatic annotation (unreviewed entries).

Member: fructose-bisphosphatase (EC 3.1.3.11); sedoheptulose-bisphosphatase (EC 3.1.3.37). Genes: Dacsa_3423 (K9YYC5)
  beta-D-fructose 1,6-bisphosphate + H2O = beta-D-fructose 6-phosphate + phosphate [RHEA:11064]
  D-sedoheptulose 1,7-bisphosphate + H2O = D-sedoheptulose 7-phosphate + phosphate [RHEA:17461]
